54006.4 (emmamglass/ProbioticsAndWomensHealth): Metabolism of xenobiotics by cytochrome P450
Organism: Aedoeadaptatus ivorii
19 reactions and 2 genes.
The model file names no subsystems; reactions are grouped by the subsystem or pathway that their identifiers have in BiGG, VMH, KEGG or MetaCyc, so a group may be only a fragment of its pathway.
Identifiers like piv:NCTC13079_00220 are KEGG genes, often of other species, which seem to stand in for this genome's matching genes.

1. glutathione-S-transferase, EC 2.5.1.18
   2,3-Epoxyaflatoxin B1 + GSH <=> Aflatoxin B1exo-8,9-epoxide-GSH  (cytosol)
   Genes: piv:NCTC13079_00220 or fma:FMG_0067

2. 1,1-Dichloroethylene-Epoxide:Glutathione S-(Chloroepoxyethyl)Transferase [2-(S-Glutathionyl)Acetyl-Chloride-Forming], EC 2.5.1.18
   2,2-Dichlorooxirane + GSH <=> 2-(S-Glutathionyl)acetyl chloride + Cl- + H+  (cytosol)
   Genes: piv:NCTC13079_00220 or fma:FMG_0067

3. Trichloroethene:Glutathione S-(1,2-Dichlorovinyl)Transferase, EC 2.5.1.18
   TCE + GSH <=> DCVG + H+ + Cl-  (cytosol)
   Genes: piv:NCTC13079_00220 or fma:FMG_0067

4. 2-(S-Glutathionyl)Acetyl-Chloride:Glutathione 2-(S-Glutathionyl)Acetyltransferase, EC 2.5.1.18
   GSH + 2-(S-Glutathionyl)acetyl chloride <=> 2-(S-Glutathionyl)acetyl glutathione + H+ + Cl-  (cytosol)
   Genes: piv:NCTC13079_00220 or fma:FMG_0067

5. Chloroacetyl-Chloride:Glutathione S-Chloroacetyltransferase, EC 2.5.1.18
   Chloroacetyl chloride + GSH <=> S-(2-Chloroacetyl)glutathione + H+ + Cl-  (cytosol)
   Genes: piv:NCTC13079_00220 or fma:FMG_0067

6. 1-Nitro-5-Hydroxy-6-Glutathionyl-5,6-Dihydronaphthalene Glutathione-Lyase (Epoxide-Forming), EC 2.5.1.18
   1-Nitronaphthalene-5,6-oxide + GSH <=> 1-Nitro-5-hydroxy-6-glutathionyl-5,6-dihydronaphthalene  (cytosol)
   Genes: piv:NCTC13079_00220 or fma:FMG_0067

7. 1-Nitro-7-Hydroxy-8-Glutathionyl-7,8-Dihydronaphthalene Glutathione-Lyase (Epoxide-Forming), EC 2.5.1.18
   1-Nitronaphthalene-7,8-oxide + GSH <=> 1-Nitro-7-hydroxy-8-glutathionyl-7,8-dihydronaphthalene  (cytosol)
   Genes: piv:NCTC13079_00220 or fma:FMG_0067

8. 2,3-Dihydro-2-S-Glutathionyl-3-Hydroxy Bromobenzene Glutathione-Lyase (Epoxide-Forming), EC 2.5.1.18
   Bromobenzene-2,3-oxide + GSH <=> 2,3-Dihydro-2-S-glutathionyl-3-hydroxy bromobenzene  (cytosol)
   Genes: piv:NCTC13079_00220 or fma:FMG_0067

9. 7,8-dihydro-7-hydroxy-8-S-glutathionyl-benzo[a]pyrene hydrolase, EC 2.5.1.18
   Benzo[a]pyrene-cis-7,8-dihydrodiol + GSH <=> 7,8-Dihydro-7-hydroxy-8-S-glutathionyl-benzo[a]pyrene + H2O  (cytosol)
   Genes: piv:NCTC13079_00220 or fma:FMG_0067

10. (1S)-Hydroxy-(2S)-Glutathionyl-1,2-Dihydronaphthalene Glutathione-Lyase (Epoxide-Forming), EC 2.5.1.18
   (1S,2R)-Naphthalene epoxide + GSH <=> (1S)-Hydroxy-(2S)-glutathionyl-1,2-dihydronaphthalene  (cytosol)
   Genes: piv:NCTC13079_00220 or fma:FMG_0067

11. S-(2,2-Dichloro-1-Hydroxy)Ethyl-Glutathione 2,2-Dichloroacetaldehyde-Lyase (Glutathione-Forming), EC 2.5.1.18
   2,2-Dichloroacetaldehyde + GSH <=> S-(2,2-Dichloro-1-hydroxy)ethyl glutathione  (cytosol)
   Genes: piv:NCTC13079_00220 or fma:FMG_0067

12. 4,5-Dihydro-4-Hydroxy-5-S-Glutathionyl-Benzo[A]Pyrene Glutathione-Lyase (Epoxide-Forming), EC 2.5.1.18
   Benzo[a]pyrene-4,5-oxide + GSH <=> 4,5-Dihydro-4-hydroxy-5-S-glutathionyl-benzo[a]pyrene  (cytosol)
   Genes: piv:NCTC13079_00220 or fma:FMG_0067

13. 2-Bromoacetaldehyde:Glutathione S-(Formylmethyl)Transferase, EC 2.5.1.18
   2-Bromoacetaldehyde + GSH <=> HBr + S-(Formylmethyl)glutathione + H+  (cytosol)
   Genes: piv:NCTC13079_00220 or fma:FMG_0067

14. 1,2-Dibromoethane:Glutathione Ethylenetransferase, EC 2.5.1.18
   1,2-Dibromoethane + GSH <=> Glutathione episulfonium ion + H+ + 2 HBr  (cytosol)
   Genes: piv:NCTC13079_00220 or fma:FMG_0067

15. (1R)-Glutathionyl-(2R)-Hydroxy-1,2-Dihydronaphthalene Glutathione-Lyase (Epoxide-Forming), EC 2.5.1.18
   GSH + (1S,2R)-Naphthalene epoxide <=> (1R)-Glutathionyl-(2R)-hydroxy-1,2-dihydronaphthalene  (cytosol)
   Genes: piv:NCTC13079_00220 or fma:FMG_0067

16. 3,4-Dihydro-3-Hydroxy-4-S-Glutathionyl Bromobenzene Glutathione-Lyase (Epoxide-Forming), EC 2.5.1.18
   Bromobenzene-3,4-oxide + GSH <=> 3,4-Dihydro-3-hydroxy-4-S-glutathionyl bromobenzene  (cytosol)
   Genes: piv:NCTC13079_00220 or fma:FMG_0067

17. 1-Nitro-5-Glutathionyl-6-Hydroxy-5,6-Dihydronaphthalene Glutathione-Lyase (Epoxide-Forming), EC 2.5.1.18
   GSH + 1-Nitronaphthalene-5,6-oxide <=> 1-Nitro-5-glutathionyl-6-hydroxy-5,6-dihydronaphthalene  (cytosol)
   Genes: piv:NCTC13079_00220 or fma:FMG_0067

18. (1R)-Hydroxy-(2R)-Glutathionyl-1,2-Dihydronaphthalene Glutathione-Lyase (Epoxide-Forming), EC 2.5.1.18
   (1R,2S)-Naphthalene epoxide + GSH <=> (1R)-Hydroxy-(2R)-glutathionyl-1,2-dihydronaphthalene  (cytosol)
   Genes: piv:NCTC13079_00220 or fma:FMG_0067

19. 1-Nitro-7-Glutathionyl-8-Hydroxy-7,8-Dihydronaphthalene Glutathione-Lyase (Epoxide-Forming), EC 2.5.1.18
   GSH + 1-Nitronaphthalene-7,8-oxide <=> 1-Nitro-7-glutathionyl-8-hydroxy-7,8-dihydronaphthalene  (cytosol)
   Genes: piv:NCTC13079_00220 or fma:FMG_0067

Genes: piv:NCTC13079_00220, fma:FMG_0067